A KEGG organism pathway
Organism: Peptostreptococcus anaerobius (Prokaryotes > Bacteria > Clostridia > Peptostreptococcus)
Derived from the reference map by orthology, which does not show that the pathway is active here.
Only part of this genome's gene assignments is listed here.

Reactions
  Imidazole-4-acetaldehyde => Imidazole-4-acetate. Imidazole-4-acetaldehyde + NAD+ + H2O <=> Imidazole-4-acetate + NADH + H+ (R04065, EC 1.2.1.3). Catalysed by aldehyde dehydrogenase (NAD+): M1L67_06895.

Name of this pathway: Histidine metabolism - Peptostreptococcus anaerobius
KEGG pathway panb00340
Class: Metabolism > Amino acid metabolism
